Purine catabolism in Actinomyces oris T14V
Subsystem of AGORA2 Actinomyces oris T14V, a genome-scale metabolic model of Actinomyces oris T14V, version 2.01. It holds 9 reactions and 8 genes.

- 5-amino-1-(5-phospho-D-ribosyl)imidazole-4-carboxylate + H+ -> 5-amino-1-(5-phospho-D-ribosyl)imidazole + CO2 in the cytosol. 5aizc decarboxylase (EC 4.1.1.21), encoded by (Actinomyces_oris_T14V__.RAST.CDS.1638 and Actinomyces_oris_T14V__.RAST.CDS.1639) or Actinomyces_oris_T14V__.RAST.CDS.1638 or Actinomyces_oris_T14V__.RAST.CDS.1639.
- Adenosine + H2O + H+ -> Inosine + Ammonium in the cytosol. Adenosine Deaminase (EC 3.5.4.4), encoded by Actinomyces_oris_T14V__.RAST.CDS.482.
- Inosine + phosphate <-> Hypoxanthine + alpha-D-Ribose 1-phosphate in the cytosol. Purine-Nucleoside Phosphorylase (Inosine) (EC 2.4.2.1, 2.4.2.15), encoded by Actinomyces_oris_T14V__.RAST.CDS.880 or Actinomyces_oris_T14V__.RAST.CDS.207 or Actinomyces_oris_T14V__.RAST.CDS.2600.
- Deoxyinosine + phosphate <-> 2-Deoxy-D-ribose 1-phosphate + Hypoxanthine in the cytosol. Purine-Nucleoside Phosphorylase (Deoxyinosine) (EC 2.4.2.1, 2.4.2.4), encoded by Actinomyces_oris_T14V__.RAST.CDS.207 or Actinomyces_oris_T14V__.RAST.CDS.2600 or Actinomyces_oris_T14V__.RAST.CDS.880.
- 2-deoxyadenosine + phosphate <-> 2-Deoxy-D-ribose 1-phosphate + Adenine in the cytosol. Purine-Nucleoside Phosphorylase (Deoxyadenosine) (EC 2.4.2.1), encoded by Actinomyces_oris_T14V__.RAST.CDS.207 or Actinomyces_oris_T14V__.RAST.CDS.2600 or Actinomyces_oris_T14V__.RAST.CDS.880.
- Deoxyguanosine + phosphate <-> 2-Deoxy-D-ribose 1-phosphate + Guanine in the cytosol. Purine-Nucleoside Phosphorylase (Deoxyguanosine) (EC 2.4.2.1, 2.4.2.4), encoded by Actinomyces_oris_T14V__.RAST.CDS.880 or Actinomyces_oris_T14V__.RAST.CDS.2600 or Actinomyces_oris_T14V__.RAST.CDS.207.
- Guanosine + phosphate <-> Guanine + alpha-D-Ribose 1-phosphate in the cytosol. Purine-Nucleoside Phosphorylase (Guanosine) (EC 2.4.2.1, 2.4.2.15), encoded by Actinomyces_oris_T14V__.RAST.CDS.207 or Actinomyces_oris_T14V__.RAST.CDS.2600 or Actinomyces_oris_T14V__.RAST.CDS.880.
- H2O + IMP -> Inosine + phosphate in the cytosol. 5-Nucleotidase (IMP) (EC 3.1.3.5, 3.1.3.99), encoded by Actinomyces_oris_T14V__.RAST.CDS.658.
- Diphosphate + Xanthosine 5-phosphate <-> 5-Phospho-alpha-D-ribose 1-diphosphate + Xanthine in the cytosol. Xanthine phosphoribosyltransferase, reversible (EC 2.4.2.22, 2.4.2.8), encoded by Actinomyces_oris_T14V__.RAST.CDS.586.

Genes: Actinomyces_oris_T14V__.RAST.CDS.1638, Actinomyces_oris_T14V__.RAST.CDS.1639, Actinomyces_oris_T14V__.RAST.CDS.482, Actinomyces_oris_T14V__.RAST.CDS.658, Actinomyces_oris_T14V__.RAST.CDS.207, Actinomyces_oris_T14V__.RAST.CDS.2600, Actinomyces_oris_T14V__.RAST.CDS.880, Actinomyces_oris_T14V__.RAST.CDS.586